RNA degradation - Colius striatus (speckled mousebird)
KEGG pathway csti03018
Organism: Colius striatus (speckled mousebird) (Eukaryotes > Animals > Birds > other Telluraves)
The steps and any description are KEGG's general ones. This genome's genes are matched to them by orthology.
Class: Genetic Information Processing > Folding, sorting and degradation

[Interactions and regulation (reference wiring, genes placed by orthology)]
PAN2 binds PAN3.
PABPC1/PABPC1L binds BTG4 group (BTG4, BTG2, TOB1, BTG1).
PABPC1/PABPC1L activates PAN3 by binding.
PABPC1/PABPC1L activates CNOT8/CNOT7.

[Genes]
EXOSC1 (104557533): exosome complex component CSL4 [K07573]
EXOSC2 (104554222): exosome complex component RRP4 [K03679]
EXOSC3 (104551951): exosome complex component RRP40 [K03681]
EXOSC8 (104551516): exosome complex component RRP43 [K12586]
EXOSC7 (104551440): exosome complex component RRP42 [K12589]
EXOSC9 (104549484): exosome complex component RRP45 [K03678]
DIS3 (104561001): exosome complex exonuclease RRP44 [K12585; EC 3.1.13.-]
EXOSC10 (104550142): exosome component 10 [K12591; EC 3.1.13.-]
C1D (104563282): nuclear nucleic acid-binding protein C1D [K12592]
MPHOSPH6 (104559014): M-phase phosphoprotein 6 [K12593]
DIS3L (104554077): DIS3-like exonuclease 1 [K18681; EC 3.1.13.-]
TENT4B (104558821): non-canonical poly(A) RNA polymerase PAPD5 [K03514; EC 2.7.7.19]
ZCCHC7 (104560337): zinc finger CCHC domain-containing protein 7-like [K12597]
MTREX (104549160): superkiller viralicidic activity 2-like 2 [K12598; EC 5.6.2.6]
SKIC3 (104555744): LOW QUALITY PROTEIN: tetratricopeptide repeat protein 37 [K12600]
SKIC8 (104551007): WD repeat-containing protein 61 [K12602]
CNOT6L (104553132): CCR4-NOT transcription complex subunit 6-like isoform X1 [K12603; EC 3.1.13.4]
CNOT6 (104558874): CCR4-NOT transcription complex subunit 6 [K12603; EC 3.1.13.4]
CNOT2 (104550974): CCR4-NOT transcription complex subunit 2 [K12605]
CNOT4 (104553375): CCR4-NOT transcription complex subunit 4 isoform X1 [K10643; EC 2.3.2.27]
CNOT8 (104559220): CCR4-NOT transcription complex subunit 8 isoform X1 [K12581]
CNOT7 (104563158): CCR4-NOT transcription complex subunit 7 [K12581]
CNOT9 (104555136): cell differentiation protein RCD1 homolog [K12606]
CNOT10 (104549946): CCR4-NOT transcription complex subunit 10 [K12607]
DHX36 (104563950): ATP-dependent RNA helicase DHX36 [K14442; EC 5.6.2.6]
PNLDC1 (104549666): poly(A)-specific ribonuclease PARN-like domain-containing protein 1 [K01148; EC 3.1.13.4]
PARN (104559219): poly(A)-specific ribonuclease PARN [K01148; EC 3.1.13.4]
BTG4 (104549148): protein BTG4 [K14443]
BTG2 (104550178): protein BTG2 [K14443]
TOB1 (104552707): protein Tob1 [K14443]
BTG1 (104564096): protein BTG1 [K14443]
PABPC1 (104550366): polyadenylate-binding protein 1 [K13126]
PABPC1L (104552727): embryonic polyadenylate-binding protein-like [K13126]
PAN2 (104560265): PAB-dependent poly(A)-specific ribonuclease subunit PAN2 [K12571; EC 3.1.13.4]
PAN3 (104556469): PAB-dependent poly(A)-specific ribonuclease subunit PAN3 isoform X1 [K12572]
DCP1A (104550569): mRNA-decapping enzyme 1A [K12610; EC 3.-.-.-]
DCP1B (104557740): mRNA-decapping enzyme 1B [K12611; EC 3.-.-.-]
DCP2 (104549337): m7GpppN-mRNA hydrolase [K12613; EC 3.6.1.62]
DDX6 (104551299): probable ATP-dependent RNA helicase DDX6 [K12614; EC 5.6.2.7]
EDC3 (104555023): enhancer of mRNA-decapping protein 3 [K12615]
XRN1 (104560144): 5'-3' exoribonuclease 1 [K12618; EC 3.1.13.-]
XRN2 (104554892): 5'-3' exoribonuclease 2 [K12619; EC 3.1.13.-]
LSM1 (104560859): U6 snRNA-associated Sm-like protein LSm1 [K12620]
LSM3 (104551497): U6 snRNA-associated Sm-like protein LSm3 [K12622]
LSM4 (104553325): U6 snRNA-associated Sm-like protein LSm4 [K12623]
LSM6 (104562635): U6 snRNA-associated Sm-like protein LSm6 [K12625]
LSM7 (104558554): U6 snRNA-associated Sm-like protein LSm7 [K12626]
LSM8 (104552408): LSM8 homolog, U6 small nuclear RNA associated [K12627]
ENO2 (104550644): gamma-enolase isoform X1 [K01689; EC 4.2.1.11]
ENO1 (104551154): alpha-enolase isoform X1 [K01689; EC 4.2.1.11]
PNPT1 (104549710): polyribonucleotide nucleotidyltransferase 1, mitochondrial [K00962; EC 2.7.7.8]
PFKP (104559839): ATP-dependent 6-phosphofructokinase, platelet type isoform X1 [K00850; EC 2.7.1.11]
HSPA9 (104559488): stress-70 protein, mitochondrial [K04043]
HSPD1 (104550627): 60 kDa heat shock protein, mitochondrial [K04077; EC 5.6.1.7]
